Malonyl-CoA biosynthesis in Paenibacillus anaericanus

Class: Lipid metabolism. Proteins placed by automatic annotation (unreviewed entries).

Sub-pathway: malonyl-CoA from acetyl-CoA
Step 1 of 1: biotin carboxylase (EC 6.3.4.14). Genes: accC (EJP82_05115, A0A433YCZ1)
  N(6)-biotinyl-L-lysyl-[protein] + hydrogencarbonate + ATP = N(6)-carboxybiotinyl-L-lysyl-[protein] + ADP + phosphate + H(+) [RHEA:13501]
Step 1 of 1: acetyl-CoA carboxytransferase (EC 2.1.3.15). Genes: accD (EJP82_13545, A0A3S1K898), accA (EJP82_13550, A0A433Y8E4)
  N(6)-carboxybiotinyl-L-lysyl-[protein] + acetyl-CoA = N(6)-biotinyl-L-lysyl-[protein] + malonyl-CoA [RHEA:54728]
